# Signaling pathways regulating pluripotency of stem cells - Rhinolophus hipposideros (lesser horseshoe bat)
KEGG pathway rhii04550
Organism: Rhinolophus hipposideros (lesser horseshoe bat) (Eukaryotes > Animals > Mammals > Chiroptera)
Derived from the reference map by orthology, which does not show that the pathway is active here.
Only part of this genome's gene assignments is listed here.
Class: Cellular Processes > Cellular community - eukaryotes

Interactions and regulation (reference wiring, genes placed by orthology):
- Key: -> activation, -| inhibition, => induced expression, =| repressed expression, --- binding, -+- dissociation, ..> indirect effect, -/- lost interaction, ... state change.
- LIF -> IL6ST
- IL6ST -> JAK1/JAK2; GRB2; PIK3CA group (PIK3CA, PIK3CD, PIK3CB, PIK3R1, PIK3R2, LOC308500685)
- PIK3CA group -> AKT2/AKT3/AKT1 (indirect effect)
- GRB2 -> MAP2K2 (indirect effect)
- MAP2K2 -> MAPK1/MAPK3 (phosphorylation)
- JAK1/JAK2 -> STAT3
- STAT3 => MYC
- INHBA/INHBC/INHBE -> ACVR1C/ACVR2A/ACVR2B
- ACVR1C/ACVR2A/ACVR2B -> SMAD2/SMAD3
- NODAL -> ACVR1C/ACVR2A/ACVR2B
- BMP4 -> BMPR1A/BMPR1B/BMPR2
- BMPR1A/BMPR1B/BMPR2 -> SMAD1/SMAD5
- BMPR1A/BMPR1B/BMPR2 -| MAPK1/MAPK3; MAPK13/MAPK14/MAPK12 (indirect effect)
- SMAD1/SMAD5 => ID2 group (ID2, ID4, LOC308491539, LOC308510375)
- WNT1 group (WNT1, WNT2B, WNT2, WNT4, WNT5B, WNT5A, WNT10A, WNT10B, WNT11, WNT16) -> FZD2 group (FZD2, FZD3, FZD4, FZD8, FZD5, FZD6, FZD7, FZD1, FZD10, FZD9)
- FZD2 group -> DVL3/DVL2/DVL1
- DVL3/DVL2/DVL1 -| GSK3B
- GSK3B -| CTNNB1 (phosphorylation)
- the complex of APC/APC2/LOC308495658 + AXIN1/AXIN2 + CTNNB1 -> TCF7
- FGFR1 group (FGFR1, FGFR2, FGFR3, FGFR4) -> NRAS; PIK3CA group
- NRAS -> RAF1
- RAF1 -> MAP2K2 (phosphorylation)
- IGF1 -> IGF1R
- IGF1R -> PIK3CA group
- WNT1 group -> FZD2 group
- GSK3B -| MYC (phosphorylation)

Genes:
- WNT2B (308487110): wingless-type MMTV integration site family, member 2 [K00182]
- WNT2 (308492935): wingless-type MMTV integration site family, member 2 [K00182]
- WNT4 (308500509): wingless-type MMTV integration site family, member 4 [K00408]
- WNT5B (308502185): wingless-type MMTV integration site family, member 5 [K00444]
- WNT5A (308507226): wingless-type MMTV integration site family, member 5 [K00444]
- PIK3CA (308489018): phosphatidylinositol-4,5-bisphosphate 3-kinase catalytic subunit alpha/beta/delta [K00922; EC 2.7.1.153]
- PIK3CD (308501275): phosphatidylinositol-4,5-bisphosphate 3-kinase catalytic subunit alpha/beta/delta [K00922; EC 2.7.1.153]
- PIK3CB (308507213): phosphatidylinositol-4,5-bisphosphate 3-kinase catalytic subunit alpha/beta/delta [K00922; EC 2.7.1.153]
- WNT10A (308499039): wingless-type MMTV integration site family, member 10 [K01357]
- WNT10B (308502735): wingless-type MMTV integration site family, member 10 [K01357]
- WNT11 (308503908): wingless-type MMTV integration site family, member 11 [K01384]
- WNT16 (308492993): wingless-type MMTV integration site family, member 16 [K01558]
- LOC308495658 (308495658): adenomatosis polyposis coli protein [K02085]
- APC (308499450): adenomatosis polyposis coli protein [K02085]
- APC2 (308509189): adenomatosis polyposis coli protein [K02085]
- CTNNB1 (308507738): catenin beta 1 [K02105]
- AXIN1 (308493927): axin 1 [K02157]
- FZD2 (308488467): frizzled 2 [K02235]
- FZD3 (308508688): frizzled 3 [K02329]
- DVL3 (308487142): segment polarity protein dishevelled [K02353]
- DVL2 (308488410): segment polarity protein dishevelled [K02353]
- DVL1 (308500462): segment polarity protein dishevelled [K02353]
- FZD4 (308503893): frizzled 4 [K02354]
- FZD8 (308497771): frizzled 5/8 [K02375]
- FZD5 (308498638): frizzled 5/8 [K02375]
- FZD6 (308506484): frizzled 6 [K02376]
- FZD7 (308498520): frizzled 1/7 [K02432]
- FZD1 (308510222): frizzled 1/7 [K02432]
- TCF7 (308491467): transcription factor 7 [K02620]
- PIK3R1 (308499960): phosphoinositide-3-kinase regulatory subunit alpha/beta/delta [K02649]
- LOC308500685 (308500685): phosphoinositide-3-kinase regulatory subunit alpha/beta/delta [K02649]
- PIK3R2 (308509166): phosphoinositide-3-kinase regulatory subunit alpha/beta/delta [K02649]
- FZD10 (308492419): frizzled 9/10 [K02842]
- FZD9 (308499983): frizzled 9/10 [K02842]
- GSK3B (308504421): glycogen synthase kinase 3 beta [K03083; EC 2.7.11.26]
- WNT1 (308502736): wingless-type MMTV integration site family, member 1 [K03209]
- FGFR1 (308496344): fibroblast growth factor receptor 1 [K04362; EC 2.7.10.1]
- GRB2 (308489056): growth factor receptor-bound protein 2 [K04364]
- RAF1 (308507257): RAF proto-oncogene serine/threonine-protein kinase [K04366; EC 2.7.11.1]
- MAP2K2 (308508648): mitogen-activated protein kinase kinase 2 [K04369; EC 2.7.12.2]
- MAPK1 (308492400): mitogen-activated protein kinase 1/3 [K04371; EC 2.7.11.24]
- MAPK3 (308493891): mitogen-activated protein kinase 1/3 [K04371; EC 2.7.11.24]
- MYC (308506816): Myc proto-oncogene protein [K04377]
- AXIN2 (308488437): axin 2 [K04385]
- MAPK13 (308495952): p38 MAP kinase [K04441; EC 2.7.11.24]
- MAPK14 (308495953): p38 MAP kinase [K04441; EC 2.7.11.24]
- MAPK12 (308501737): p38 MAP kinase [K04441; EC 2.7.11.24]
- JAK2 (308505255): Janus kinase 2 [K04447; EC 2.7.10.2]
- AKT2 (308490466): RAC serine/threonine-protein kinase [K04456; EC 2.7.11.1]
- AKT3 (308493304): RAC serine/threonine-protein kinase [K04456; EC 2.7.11.1]
- AKT1 (308497689): RAC serine/threonine-protein kinase [K04456; EC 2.7.11.1]
- SMAD2 (308510009): mothers against decapentaplegic homolog 2 [K04500]
- BMP4 (308497643): bone morphogenetic protein 4 [K04662]
- NODAL (308507938): nodal [K04666]
- INHBA (308510456): inhibin beta A chain [K04667]
- LOC308493299 (308493299): left-right determination factor [K04668]
- LOC308493319 (308493319): left-right determination factor [K04668]
- ACVR2A (308498737): activin receptor type-2A [K04670; EC 2.7.11.30]
- BMPR2 (308498800): bone morphogenetic protein receptor type-2 [K04671; EC 2.7.11.30]
- BMPR1A (308508254): bone morphogenetic protein receptor type-1A [K04673; EC 2.7.11.30]
- SMAD1 (308508653): mothers against decapentaplegic homolog 1 [K04676]
- STAT3 (308488292): signal transducer and activator of transcription 3 [K04692]
- IL6ST (308500231): interleukin 6 signal transducer [K05060]
- IGF1R (308493949): insulin-like growth factor 1 receptor [K05087; EC 2.7.10.1]
- FGFR2 (308507861): fibroblast growth factor receptor 2 [K05093; EC 2.7.10.1]
- FGFR3 (308495614): fibroblast growth factor receptor 3 [K05094; EC 2.7.10.1]
- FGFR4 (308491507): fibroblast growth factor receptor 4 [K05095; EC 2.7.10.1]
- LIF (308492544): leukemia inhibitory factor [K05419]
- IGF1 (308502349): insulin-like growth factor 1 [K05459]
- NRAS (308487838): GTPase NRas [K07828]
- ONECUT1 (308497345): one cut domain, family member 1 (hepatocyte nuclear factor 6) [K08026]
- HAND1 (308491516): heart-and neural crest derivatives-expressed protein 1 [K09071]
- NEUROG1 (308491793): neurogenin 1 [K09081]
- REST (308497851): RE1-silencing transcription factor [K09222]
- OTX1 (308506134): homeobox protein OTX1 [K09326]
- ZFHX3 (308490302): zinc finger homeobox protein 3 [K09378]
- RIF1 (308499151): telomere-associated protein RIF1 [K11138]
- JAK1 (308500692): Janus kinase 1 [K11217; EC 2.7.10.2]
- PCGF6 (308508471): polycomb group RING finger protein 6 [K11470]
- PCGF5 (308508496): polycomb group RING finger protein 5 [K11489]
- ACVR1C (308498911): activin receptor type-1C [K13568; EC 2.7.11.30]
- BMPR1B (308501136): bone morphogenetic protein receptor type-1B [K13578; EC 2.7.11.30]
- ACVR2B (308507568): activin receptor type-2B [K13596; EC 2.7.11.30]
- SMARCAD1 (308498912): SWI/SNF-related matrix-associated actin-dependent regulator of chromatin subfamily A containing DEAD/H box 1 [K14439; EC 5.6.2.-]
- MEIS1 (308505578): homeobox protein Meis1 [K15613]
- SMAD5 (308491494): mothers against decapentaplegic homolog 5 [K16790]
- LOC308491539 (308491539): DNA-binding protein inhibitor ID2 [K17693]
- ID2 (308505776): DNA-binding protein inhibitor ID2 [K17693]
- LOC308510375 (308510375): DNA-binding protein inhibitor ID2 [K17693]
- ID4 (308500502): DNA-binding protein inhibitor ID4 [K17695]
- MYF5 (308501820): myogenic factor 5 [K18484]
- ZIC3 (308494185): zinc finger protein ZIC 3 [K18487]
- DLX5 (308510308): homeobox protein DLX5 [K18489]
- LHX5 (308492258): LIM homeobox protein 5 [K18493]
- SKIL (308488239): Ski-like protein [K18499]
- INHBC (308502460): inhibin beta C chain [K22688]
- INHBE (308501973): inhibin beta E chain [K22689]
- SMAD3 (308497140): mothers against decapentaplegic homolog 3 [K23605]
